Urea cycle in Stenotrophomonas pictorum JCM 9942

Class: Nitrogen metabolism. Proteins placed by automatic annotation (unreviewed entries).

Sub-pathway: L-ornithine and urea from L-arginine
Step 1 of 1: arginase (EC 3.5.3.1). Genes: ARC78_06885 (A0A0R0AFU5)
  L-arginine + H2O = urea + L-ornithine [RHEA:20569]
